MapMan bin: Protein modification > phosphorylation > protein tyrosine phosphatase (PTP) superfamily
Species: Capsicum annuum
Database: MapMan bin assignment (PLAZA 5.0)
Identifier: 18.4.24
Parent bin: Protein modification > phosphorylation
Child terms with annotated genes: Protein modification > phosphorylation > protein tyrosine phosphatase (PTP) superfamily > classical PTP phosphatase (2); Protein modification > phosphorylation > protein tyrosine phosphatase (PTP) superfamily > PTP phosphatase (LMW) (1); Protein modification > phosphorylation > protein tyrosine phosphatase (PTP) superfamily > PTP phosphatase (SSU72) (1); Protein modification > phosphorylation > protein tyrosine phosphatase (PTP) superfamily > atypical PTP phosphatase (PFA-DSP) (5)

Protein modification > phosphorylation > protein tyrosine phosphatase (PTP) superfamily > classical PTP phosphatase (2):
- CAN.G61.12
- CAN.G199.25

Protein modification > phosphorylation > protein tyrosine phosphatase (PTP) superfamily > PTP phosphatase (LMW) (1):
- CAN.G644.11

Protein modification > phosphorylation > protein tyrosine phosphatase (PTP) superfamily > PTP phosphatase (SSU72) (1):
CAN.G637.36

Protein modification > phosphorylation > protein tyrosine phosphatase (PTP) superfamily > atypical PTP phosphatase (PFA-DSP) (5):
- CAN.G1186.8
- CAN.G463.5
- CAN.G503.12
- CAN.G694.26
- CAN.G784.2
